Pathway: Selenocompound metabolism - Pseudomonas amygdali
KEGG pathway pamg00450
Organism: Pseudomonas amygdali (Prokaryotes > Bacteria > other Gammaproteobacteria > Pseudomonas)
Projected from a reference pathway through KEGG orthologs, so not all of it need apply to this organism.
Class: Metabolism > Metabolism of other amino acids

Reactions
* Hydrogen selenide => Selenophosphoric acid. ATP + Hydrogen selenide + H2O <=> AMP + Selenophosphoric acid + Orthophosphate (R03595, EC 2.7.9.3). Catalysed by selenide, water dikinase: BKM19_005175.
* Selenate => Adenylyl selenate. ATP + Selenate <=> Diphosphate + Adenylyl selenate (R04929, EC 2.7.7.4). Catalysed by bifunctional enzyme CysN/CysC: BKM19_024300; sulfate adenylyltransferase subunit 2: BKM19_024305.
* L-Selenocystathionine => Selenohomocysteine. L-Selenocystathionine + H2O <=> Selenohomocysteine + Ammonia + Pyruvate (R04941, EC 4.4.1.13). Catalysed by cysteine-S-conjugate beta-lyase: metC (BKM19_004685).
* Selenohomocysteine => L-Selenomethionine. Selenohomocysteine + 5-Methyltetrahydropteroyltri-L-glutamate <=> L-Selenomethionine + Tetrahydropteroyltri-L-glutamate (R09365, EC 2.1.1.13). Catalysed by 5-methyltetrahydrofolate--homocysteine methyltransferase: BKM19_015335.
* L-Selenomethionine => Selenomethionyl-tRNA(Met). ATP + L-Selenomethionine + tRNA(Met) <=> AMP + Diphosphate + Selenomethionyl-tRNA(Met) (R04773, EC 6.1.1.10). Catalysed by methionyl-tRNA synthetase: BKM19_016560, metG (BKM19_023035).
